Peroxisomal fatty acid beta-oxidation in Rhodotorula graminis WP1

Class: Lipid metabolism. Proteins placed by automatic annotation (unreviewed entries).

Member: acyl-CoA oxidase (EC 1.3.3.6). Genes: RHOBADRAFT_55802 (A0A0N8PZH2), RHOBADRAFT_37674 (A0A0P9H1H5)
  a 2,3-saturated acyl-CoA + O2 = a (2E)-enoyl-CoA + H2O2 [RHEA:38959]
Other members. Genes: RHOBADRAFT_39960 (A0A0P9EXQ3)
